One subsystem of EMBL GEMs Jejuia pallidilutea JCM 19301, a genome-scale metabolic model of Jejuia pallidilutea JCM 19301: 3 reactions.
The model file names no subsystems; reactions are grouped by the subsystem or pathway that their identifiers have in BiGG, VMH, KEGG or MetaCyc, so a group may be only a fragment of its pathway.

reaction | equation | compartment | EC | gene rule | PMID
Fatty acid oxidation (octadecanoate) | ATP + 9 CoA + 8 FAD + 8 H2O + 8 NAD+ + Octadecanoate (n-C18:0) -> 9 Acetyl-CoA + AMP + 8 FADH2 + 8 H+ + 8 NADH + Diphosphate | cytosol | - | - | -
FAS200 | 3 H+ + Malonyl-CoA + 2 NADPH + Octadecanoate (n-C18:0) -> CO2 + CoA + H2O + 2 NADP+ + Arachidic acid | cytosol | - | - | -
PLCD | H2O + Phosphatidyl 1D myo inositol -> 1,2-Diacyl-sn-glycerol (dihexadecanoyl, n-C16:0) + H+ + 1D-myo-Inositol 1-phosphate | cytosol | - | - | -

Subsystem: Fatty Acid Metabolism